# Glutathione metabolism - Ahaetulla prasina (Asian vine snake)
KEGG pathway apri00480
Organism: Ahaetulla prasina (Asian vine snake) (Eukaryotes > Animals > Reptiles > Squamata)
Genes are placed on KEGG's reference pathway by orthology. The organism may not use every step.
Class: Metabolism > Metabolism of other amino acids

Glutathione biosynthesis, glutamate => glutathione (module M00118, complete in this genome):
Step 1: L-Glutamate => gamma-L-Glutamyl-L-cysteine. ATP + L-Glutamate + L-Cysteine <=> ADP + Orthophosphate + gamma-L-Glutamyl-L-cysteine (R00894, EC 6.3.2.2). Catalysed by glutamate---cysteine ligase catalytic subunit: GCLC (131195291); glutamate---cysteine ligase regulatory subunit: GCLM (131195828).
Step 2: gamma-L-Glutamyl-L-cysteine => Glutathione. ATP + gamma-L-Glutamyl-L-cysteine + Glycine <=> ADP + Orthophosphate + Glutathione (R00497, EC 6.3.2.3). Catalysed by glutathione synthase: GSS (131194489).

Further reactions:
  gamma-L-Glutamyl-L-cysteine => L-Cysteine + 5-Oxoproline. gamma-L-Glutamyl-L-cysteine <=> 5-Oxoproline + L-Cysteine (R02743, EC 4.3.2.9). Catalysed by gamma-glutamylcyclotransferase: GGCT (131196710).
  5-Oxoproline => L-Glutamate. ATP + 5-Oxoproline + 2 H2O <=> ADP + Orthophosphate + L-Glutamate (R00251, EC 3.5.2.9). Catalysed by 5-oxoprolinase (ATP-hydrolysing): OPLAH (131196347).
  NADPH + Glutathione disulfide => NADP+ + Glutathione. 2 Glutathione + NADP+ <=> Glutathione disulfide + NADPH + H+ (R00115, EC 1.8.1.7). Catalysed by glutathione reductase (NADPH): GSR (131191021).
  Glutathione => Glutathione disulfide. Hydrogen peroxide + 2 Glutathione <=> Glutathione disulfide + 2 H2O (R00274, EC 1.11.1.9). Catalysed by glutathione peroxidase: GPX3 (131191504), GPX1 (131192987), GPX7 (131196426).
  Glutathione => Cys-Gly + L-Glutamate. Glutathione + H2O <=> Cys-Gly + L-Glutamate (R00494, EC 3.4.19.13). Catalysed by gamma-glutamyltranspeptidase / glutathione hydrolase: GGT7 (131194504), 131201427; gamma-glutamyltranspeptidase / glutathione hydrolase / leukotriene-C4 hydrolase: GGT5 (131185606), GGT1 (131185607).
  Cys-Gly => Glycine + L-Cysteine. Cys-Gly + H2O <=> L-Cysteine + Glycine (R00899, EC 3.4.11.1, 3.4.11.2). Catalysed by aminopeptidase N: ANPEP (131184887); cytosol aminopeptidase: LAP3 (131203475).
  Glutathione + L-Amino acid => (5-L-Glutamyl)-L-amino acid + Cys-Gly. Glutathione + L-Amino acid <=> Cys-Gly + (5-L-Glutamyl)-L-amino acid (R01262, EC 2.3.2.2). Catalysed by gamma-glutamyltranspeptidase / glutathione hydrolase: GGT7, 131201427; gamma-glutamyltranspeptidase / glutathione hydrolase / leukotriene-C4 hydrolase: GGT5, GGT1.
  (5-L-Glutamyl)-L-amino acid <=> 5-Oxoproline + L-Amino acid (R03749, EC 4.3.2.9). Catalysed by gamma-glutamylcyclotransferase: GGCT.
  Glutathione => Glutathione disulfide. Insulin + 2 Glutathione <=> Reduced insulin + Glutathione disulfide (R02824, EC 1.8.4.2). Catalysed by protein-disulfide reductase (glutathione): TXNDC12 (131195866).
  Glutathione => Glutathione disulfide. Lipid hydroperoxide + 2 Glutathione <=> Lipid + Glutathione disulfide + 2 H2O (R03167, EC 1.11.1.12). Catalysed by phospholipid-hydroperoxide glutathione peroxidase: GPX4 (131188331).
  RX + Glutathione => R-S-Glutathione. RX + Glutathione <=> Halide + R-S-Glutathione (R03522, EC 2.5.1.18). Catalysed by glutathione S-transferase: 131185874, 131185875, MGST3 (131194643), 131195391, 131195403, 131195422, 131195823, 131195825, 131200615, 131200616, MGST1 (131202178); glutathione S-transferase kappa 1: GSTK1 (131190161); glutathione S-transferase P: GSTP1 (131183944).
  R-S-Glutathione => R-S-Cysteinylglycine + L-Glutamate. R-S-Glutathione + H2O <=> R-S-Cysteinylglycine + L-Glutamate (R03916, EC 2.3.2.2). Catalysed by gamma-glutamyltranspeptidase / glutathione hydrolase: GGT7, 131201427; gamma-glutamyltranspeptidase / glutathione hydrolase / leukotriene-C4 hydrolase: GGT5, GGT1.
  R-S-Cysteinylglycine => S-Substituted L-cysteine + Glycine. R-S-Cysteinylglycine + H2O <=> S-Substituted L-cysteine + Glycine (R04951, EC 3.4.11.1, 3.4.11.2). Catalysed by aminopeptidase N: ANPEP; cytosol aminopeptidase: LAP3.
  S-Substituted L-cysteine + Acetyl-CoA => S-Substituted N-acetyl-L-cysteine. Acetyl-CoA + S-Substituted L-cysteine <=> CoA + S-Substituted N-acetyl-L-cysteine (R04950, EC 2.3.1.80). Catalysed by N-acetyltransferase 8: NAT8 (131203028).
  Glutathione => Glutathione disulfide. Protein dithiol + Glutathione disulfide <=> Protein disulfide + 2 Glutathione (R03915, EC 1.8.4.2). Catalysed by protein-disulfide reductase (glutathione): TXNDC12.
  Glutathione <=> Cys-Gly + 5-Oxoproline (R11861, EC 4.3.2.7). Catalysed by glutathione-specific gamma-glutamylcyclotransferase: CHAC1 (131187624), CHAC2 (131189107).
  Glutathione => Glutathione disulfide. 2 Glutathione + ROOH <=> Glutathione disulfide + H2O + ROH (R12578, EC 1.11.1.27). Catalysed by peroxiredoxin 6: PRDX6 (131195981).
  Spermidine => Spermine. S-Adenosylmethioninamine + Spermidine <=> 5'-Methylthioadenosine + Spermine (R02869, EC 2.5.1.22). Catalysed by spermine synthase: SMS (131199123).
  Tryparedoxin => Tryparedoxin disulfide. 2'-Deoxyribonucleoside diphosphate + Tryparedoxin disulfide + H2O <=> Ribonucleoside diphosphate + Tryparedoxin (R08363, EC 1.17.4.1). Catalysed by ribonucleoside-diphosphate reductase subunit M1: RRM1 (131199464); ribonucleoside-diphosphate reductase subunit M2: RRM2B (131195668), RRM2 (131196022).
  Trypanothione => Trypanothione disulfide. 2'-Deoxyribonucleoside diphosphate + Trypanothione disulfide + H2O <=> Ribonucleoside diphosphate + Trypanothione (R08364, EC 1.17.4.1). Catalysed by ribonucleoside-diphosphate reductase subunit M1: RRM1; ribonucleoside-diphosphate reductase subunit M2: RRM2B, RRM2.
  NADP+ => NADPH. Isocitrate + NADP+ <=> 2-Oxoglutarate + CO2 + NADPH + H+ (R00267, EC 1.1.1.42). Catalysed by isocitrate dehydrogenase: IDH2 (131184890), IDH1 (131199944).
  NADP+ => NADPH. 6-Phospho-D-gluconate + NADP+ <=> D-Ribulose 5-phosphate + CO2 + NADPH + H+ (R01528, EC 1.1.1.44). Catalysed by 6-phosphogluconate dehydrogenase: PGD (131187109).
  NADP+ => NADPH. beta-D-Glucose 6-phosphate + NADP+ <=> D-Glucono-1,5-lactone 6-phosphate + NADPH + H+ (R02736, EC 1.1.1.363, 1.1.1.49). Catalysed by glucose-6-phosphate 1-dehydrogenase: G6PD (131191442).
  L-Ornithine => Putrescine. L-Ornithine <=> Putrescine + CO2 (R00670, EC 4.1.1.17). Catalysed by ornithine decarboxylase: ODC1 (131196041).
  Putrescine => Spermidine. S-Adenosylmethioninamine + Putrescine <=> 5'-Methylthioadenosine + Spermidine (R01920, EC 2.5.1.16). Catalysed by spermidine synthase: SRM (131186965).
  Cadaverine => Aminopropylcadaverine. S-Adenosylmethioninamine + Cadaverine <=> 5'-Methylthioadenosine + Aminopropylcadaverine (R08359, EC 2.5.1.16). Catalysed by spermidine synthase: SRM.

Modules complete in this genome:
  Glutathione biosynthesis, glutamate => glutathione (M00118)
